L-threonine biosynthesis in Streptomyces vinaceus

Class: Amino-acid biosynthesis. Proteins placed by automatic annotation (unreviewed entries).

Sub-pathway: L-threonine from L-aspartate
Step 1 of 5: aspartate kinase (EC 2.7.2.4). Genes: CP980_15910 (A0A5J6J5F4)
  L-aspartate + ATP = 4-phospho-L-aspartate + ADP [RHEA:23776]
Step 2 of 5: aspartate-semialdehyde dehydrogenase (EC 1.2.1.11). Genes: asd (CP980_22000, A0A5J6J958)
  L-aspartate 4-semialdehyde + phosphate + NADP(+) = 4-phospho-L-aspartate + NADPH + H(+) [RHEA:24284]
Step 3 of 5: homoserine dehydrogenase (EC 1.1.1.3). Genes: CP980_10735 (A0A5J6JEI6)
  L-homoserine + NAD(+) = L-aspartate 4-semialdehyde + NADH + H(+) [RHEA:15757]
  L-homoserine + NADP(+) = L-aspartate 4-semialdehyde + NADPH + H(+) [RHEA:15761]
Step 4 of 5: homoserine kinase (EC 2.7.1.39). Genes: thrB (CP980_10725, A0A5J6JCM5)
  L-homoserine + ATP = O-phospho-L-homoserine + ADP + H(+) [RHEA:13985]
Step 5 of 5: threonine synthase (EC 4.2.3.1). Genes: CP980_10730 (A0A5J6J2R3)
  O-phospho-L-homoserine + H2O = L-threonine + phosphate [RHEA:10840]
